Homologous recombination - Virgibacillus salarius
KEGG pathway vss03440
Organism: Virgibacillus salarius (Prokaryotes > Bacteria > Bacilli > Virgibacillus)
Derived from the reference map by orthology, which does not show that the pathway is active here.
Only part of this genome's gene assignments is listed here.
Class: Genetic Information Processing > Replication and repair

Genes:
  dnaG (PD280_15190): DNA primase [K02316; EC 2.7.7.101]
  dnaN (PD280_06520): DNA polymerase III subunit beta [K02338; EC 2.7.7.7]
  holA (PD280_15010): DNA polymerase III subunit delta [K02340; EC 2.7.7.7]
  holB (PD280_05775): DNA polymerase III subunit delta' [K02341; EC 2.7.7.7]
  ssb (PD280_06650): single-strand DNA-binding protein [K03111]
  PD280_10690: exonuclease SbcCD subunit D [K03547]
  ruvB (PD280_14665): holliday junction DNA helicase RuvB [K03551; EC 5.6.2.4]
  recA (PD280_17680): recombination protein RecA [K03553]
  recX (PD280_00130): regulatory protein [K03565]
  recO (PD280_15165): DNA repair protein RecO (recombination protein O) [K03584]
  recF (PD280_06510): DNA replication and repair protein RecF [K03629]
  recN (PD280_15655): DNA repair protein RecN (Recombination protein N) [K03631]
  recG (PD280_18260): ATP-dependent DNA helicase RecG [K03655; EC 5.6.2.4]
  recU (PD280_16315): recombination protein U [K03700]
  priA (PD280_18340): primosomal protein N' (replication factor Y) (superfamily II helicase) [K04066; EC 5.6.2.4]
  recJ (PD280_14740): single-stranded-DNA-specific exonuclease [K07462; EC 3.1.-.-]
  addB (PD280_20785): ATP-dependent helicase/nuclease subunit B [K16899; EC 5.6.2.4, 3.1.-.-]
